Pyruvate metabolism - Marinomonas posidonica
KEGG pathway mpc00620
Organism: Marinomonas posidonica (Prokaryotes > Bacteria > other Gammaproteobacteria > Marinomonas)
The steps and any description are KEGG's general ones. This genome's genes are matched to them by orthology.
Only part of this genome's gene assignments is listed here.
Class: Metabolism > Carbohydrate metabolism

Reactions
  [Dihydrolipoyllysine-residue acetyltransferase] S-acetyldihydrolipoyllysine <=> Acetyl-CoA + Enzyme N6-(dihydrolipoyl)lysine. Acetyl-CoA + Enzyme N6-(dihydrolipoyl)lysine <=> CoA + [Dihydrolipoyllysine-residue acetyltransferase] S-acetyldihydrolipoyllysine (R02569, EC 2.3.1.12). Catalysed by pyruvate dehydrogenase E2 component (dihydrolipoyllysine-residue acetyltransferase): Mar181_1671.
  Phosphoenolpyruvate => Oxaloacetate. Orthophosphate + Oxaloacetate <=> H2O + Phosphoenolpyruvate + CO2 (R00345, EC 4.1.1.31). Catalysed by phosphoenolpyruvate carboxylase: Mar181_2648.
  Acetyl-CoA => Acetoacetyl-CoA. 2 Acetyl-CoA <=> CoA + Acetoacetyl-CoA (R00238, EC 2.3.1.9). Catalysed by acetyl-CoA C-acetyltransferase: Mar181_1011.
  Oxaloacetate => Pyruvate. Oxaloacetate <=> Pyruvate + CO2 (R00217, EC 4.1.1.112). Catalysed by oxaloacetate decarboxylase: Mar181_1138.
  Acetyl-CoA => Malonyl-CoA. ATP + Acetyl-CoA + HCO3- <=> ADP + Orthophosphate + Malonyl-CoA (R00742, EC 6.4.1.2). Catalysed by acetyl-CoA carboxylase biotin carboxyl carrier protein: Mar181_1080.
  Acetyl-CoA <=> Acetate. Acetyl-CoA + Propanoate <=> Acetate + Propanoyl-CoA (R00928, EC 2.8.3.1). Catalysed by propionate CoA-transferase: Mar181_1040.
  Acetyl-CoA => alpha-Isopropylmalate. alpha-Isopropylmalate + CoA <=> Acetyl-CoA + 3-Methyl-2-oxobutanoic acid + H2O (R01213, EC 2.3.3.13). Catalysed by 2-isopropylmalate synthase: Mar181_1582.
  Oxaloacetate <=> Phosphoenolpyruvate. ATP + Oxaloacetate <=> ADP + Phosphoenolpyruvate + CO2 (R00341, EC 4.1.1.49). Catalysed by phosphoenolpyruvate carboxykinase (ATP): Mar181_0752.
  Oxaloacetate => Pyruvate. Oxaloacetate + 2 Sodium cation <=> Pyruvate + CO2 + 2 Sodium cation (R12212, EC 7.2.4.2). Catalysed by oxaloacetate decarboxylase (Na+ extruding) subunit alpha: Mar181_0680; oxaloacetate decarboxylase (Na+ extruding) subunit gamma: Mar181_0679; carboxybiotin decarboxylase: Mar181_0681.
  Acetaldehyde <=> Acetyl-CoA. Acetaldehyde + CoA + NAD+ <=> Acetyl-CoA + NADH + H+ (R00228, EC 1.2.1.10). Catalysed by acetaldehyde dehydrogenase: Mar181_0889.

Other genes on the map
  Mar181_2958: Gluconate 2-dehydrogenase [K00090; EC 1.1.1.79, 1.1.1.81, 1.1.1.215]
